Pathway: One carbon pool by folate - Serratia symbiotica
KEGG pathway ssz00670
Organism: Serratia symbiotica (Prokaryotes > Bacteria > Enterobacteria > Serratia)
Genes are placed on KEGG's reference pathway by orthology. The organism may not use every step.
Class: Metabolism > Metabolism of cofactors and vitamins

C1-unit interconversion, prokaryotes (module M00140, partly present):
(1) Tetrahydrofolate <=> 5,10-Methylenetetrahydrofolate. 5,10-Methylenetetrahydrofolate + Glycine + H2O <=> Tetrahydrofolate + L-Serine (R00945, EC 2.1.2.1). Catalysed by glycine hydroxymethyltransferase: glyA (SCc_568).
(2) 5,10-Methylenetetrahydrofolate <=> 5,10-Methenyltetrahydrofolate. 5,10-Methylenetetrahydrofolate + NADP+ <=> 5,10-Methenyltetrahydrofolate + NADPH (R01220, EC 1.5.1.5). Catalysed by methylenetetrahydrofolate dehydrogenase (NADP+) / methenyltetrahydrofolate cyclohydrolase: folD (SCc_329).
(3) 5,10-Methenyltetrahydrofolate <=> 10-Formyltetrahydrofolate. 5,10-Methenyltetrahydrofolate + H2O <=> 10-Formyltetrahydrofolate + H+ (R01655, EC 3.5.4.9). Catalysed by methylenetetrahydrofolate dehydrogenase (NADP+) / methenyltetrahydrofolate cyclohydrolase: folD.
(4) 10-Formyltetrahydrofolate <=> Tetrahydrofolate. Reaction R00943. No gene is listed for this step.

Further reactions:
- L-Methionine => S-Adenosyl-L-methionine. Orthophosphate + Diphosphate + S-Adenosyl-L-methionine <=> ATP + L-Methionine + H2O (R00177, EC 2.5.1.6). Catalysed by S-adenosylmethionine synthetase: metK (SCc_278).
- 5,10-Methylenetetrahydrofolate <=> Dihydrofolate. dUMP + 5,10-Methylenetetrahydrofolate <=> Dihydrofolate + dTMP (R02101, EC 2.1.1.45). Catalysed by thymidylate synthase: thyA (SCc_196).
- Dihydrofolate <=> Tetrahydrofolate. Tetrahydrofolate + NAD+ <=> Dihydrofolate + NADH + H+ (R00936, EC 1.5.1.3). Catalysed by dihydrofolate reductase: folA (SCc_118).
- Dihydrofolate <=> Tetrahydrofolate. Tetrahydrofolate + NADP+ <=> Dihydrofolate + NADPH + H+ (R00939, EC 1.5.1.3). Catalysed by dihydrofolate reductase: folA.
- 5,10-Methenyltetrahydrofolate => Tetrahydrofolate. 5'-Phosphoribosylglycinamide + 5,10-Methenyltetrahydrofolate + H2O <=> 5'-Phosphoribosyl-N-formylglycinamide + Tetrahydrofolate (R04326, EC 2.1.2.2). Catalysed by phosphoribosylglycinamide formyltransferase 1: purN (SCc_302).
- 10-Formyltetrahydrofolate <=> Tetrahydrofolate. 10-Formyltetrahydrofolate + 5'-Phosphoribosylglycinamide <=> Tetrahydrofolate + 5'-Phosphoribosyl-N-formylglycinamide (R04325, EC 2.1.2.2). Catalysed by phosphoribosylglycinamide formyltransferase 1: purN.
- Folate => Tetrahydrofolate. Tetrahydrofolate + 2 NAD+ <=> Folate + 2 NADH + 2 H+ (R00937, EC 1.5.1.3). Catalysed by dihydrofolate reductase: folA.
- Folate => Tetrahydrofolate. Tetrahydrofolate + 2 NADP+ <=> Folate + 2 NADPH + 2 H+ (R00940, EC 1.5.1.3). Catalysed by dihydrofolate reductase: folA.
- Folate <=> Dihydrofolate. Dihydrofolate + NAD+ <=> Folate + NADH + H+ (R02235, EC 1.5.1.3). Catalysed by dihydrofolate reductase: folA.
- Folate <=> Dihydrofolate. Dihydrofolate + NADP+ <=> Folate + NADPH + H+ (R02236, EC 1.5.1.3). Catalysed by dihydrofolate reductase: folA.

Other genes on the map:
- lpdA (SCc_572): pyruvate and 2-oxoglutarate dehydrogenase E3 component (dihydrolipoamide dehydrogenase) [K00382; EC 1.8.1.4]

Compounds on the reference map, across all species:
ATP; S-Adenosyl-L-methionine; S-Adenosyl-L-homocysteine; Glycine; L-Serine; L-Methionine; L-Cysteine; Tetrahydrofolate; Choline; 5,10-Methylenetetrahydrofolate; L-Homocysteine; Adenosine; Sarcosine; 10-Formyltetrahydrofolate; dTMP; dUMP; Dihydrofolate; 5-Methyltetrahydrofolate; 5,10-Methenyltetrahydrofolate; Folate; Betaine aldehyde; 5-Formiminotetrahydrofolate; Betaine; N,N-Dimethylglycine; L-Cystathionine; Folinic acid

Related pathways:
- Glycine, serine and threonine metabolism; Cysteine and methionine metabolism; Folate biosynthesis
